451644.16 (emmamglass/ProbioticsAndWomensHealth): Primary bile acid biosynthesis
Organism: Mycolicibacterium senegalense
9 reactions and 7 genes.
The model file names no subsystems; reactions are grouped by the subsystem or pathway that their identifiers have in BiGG, VMH, KEGG or MetaCyc, so a group may be only a fragment of its pathway.
Identifiers like rpj:N234_09620 are KEGG genes, often of other species, which seem to stand in for this genome's matching genes.

- (25R)-3alpha,7alpha-Dihydroxy-5beta-cholestanoyl-CoA <=> (25S)-3alpha,7alpha-Dihydroxy-5beta-cholestanoyl-CoA in the cytosol. 3alpha,7alpha-dihydroxy-5beta-cholestanoyl-CoA 25-epimerase (EC 5.1.99.4), encoded by rpj:N234_09620 or bsed:DN745_08565 or psuu:Psuf_000870 or myv:G155_22520 or myv:G155_05635.
- (25R)-3alpha,7alpha,12alpha-Trihydroxy-5beta-cholestan-26-oyl-CoA <=> (25S)-3alpha,7alpha,12alpha-Trihydroxy-5beta-cholestan-26-oyl-CoA in the cytosol. 3alpha,7alpha,12alpha-trihydroxy-5beta-cholestan-26-oyl-CoA25-epimerase (EC 5.1.99.4), encoded by rpj:N234_09620 or bsed:DN745_08565 or psuu:Psuf_000870 or myv:G155_22520 or myv:G155_05635.
- H2O + 3alpha,7alpha-Dihydroxy-5beta-cholest-24-enoyl-CoA <=> 3alpha,7alpha,24-Trihydroxy-5beta-cholestanoyl-CoA in the cytosol. 3Alpha,7Alpha,24-Trihydroxy-5Beta-Cholestanoyl-Coa Hydro-Lyase [3Alpha,7Alpha-Dihydroxy-5Beta-Cholest-24-Enoyl-Coa-Forming] (EC 4.2.1.107), encoded by pcay:FRD00_09620.
- (24R,25R)-3alpha,7alpha,12alpha,24-Tetrahydroxy-5beta-cholestan-26- oyl-CoA <=> H2O + 3alpha,7alpha,12alpha-Trihydroxy-5beta-cholest-24-enoyl-CoA in the cytosol. (24R,25R)-3alpha,7alpha,12alpha,24-tetrahydroxy-5beta-cholestanoyl-CoA hydro-lyase (EC 4.2.1.107), encoded by pcay:FRD00_09620.
- NAD + (24R,25R)-3alpha,7alpha,12alpha,24-Tetrahydroxy-5beta-cholestan-26- oyl-CoA <=> 3alpha,7alpha,12alpha-Trihydroxy-5beta-24-oxocholestanoyl-CoA + NADH + H+ in the cytosol. 3alpha,7alpha,12alpha,24-tetrahydroxy-5beta-cholestanoyl-CoA:NAD+ oxidoreductase (EC 1.1.1.35), encoded by pcay:FRD00_09620.
- Glycochenodeoxycholate + H2O <=> Chenodiol + Glycine in the cytosol. Glycochenodeoxycholate amidohydrolase (EC 3.5.1.24), encoded by ops:A8A54_06885.
- Glycocholate + H2O <=> Cholate + Glycine in the cytosol. Glycocholate amidohydrolase (EC 3.5.1.24), encoded by ops:A8A54_06885.
- Taurocholate + H2O <=> Taurine + Cholate in the cytosol. Taurocholate amidohydrolase (EC 3.5.1.24), encoded by ops:A8A54_06885.
- Taurochenodeoxycholate + H2O <=> Taurine + Chenodiol in the cytosol. chenodeoxycholoyltaurine amidohydrolase (EC 3.5.1.24, 3.5.1.74), encoded by ops:A8A54_06885.

Genes: rpj:N234_09620, bsed:DN745_08565, psuu:Psuf_000870, myv:G155_22520, myv:G155_05635, pcay:FRD00_09620, ops:A8A54_06885